Thiamine diphosphate biosynthesis in Letharia lupina

Class: Cofactor biosynthesis. Proteins placed by automatic annotation (unreviewed entries).

Sub-pathway: thiamine diphosphate from thiamine
Step 1 of 1: thiamine diphosphokinase (EC 2.7.6.2). Genes: HO133_002986 (A0A8H6CC14)
  thiamine + ATP = thiamine diphosphate + AMP + H(+) [RHEA:11576]

Sub-pathway: thiamine phosphate from 4-amino-2-methyl-5-diphosphomethylpyrimidine and 4-methyl-5-(2-phosphoethyl)-thiazole
Step 1 of 1: thiamine phosphate synthase (EC 2.5.1.3); hydroxyethylthiazole kinase (EC 2.7.1.50). Genes: HO133_010204 (A0A8H6CKN6)
  2-(2-carboxy-4-methylthiazol-5-yl)ethyl phosphate + 4-amino-2-methyl-5-(diphosphooxymethyl)pyrimidine + 2 H(+) = thiamine phosphate + CO2 + diphosphate [RHEA:47848]
  2-[(2R,5Z)-2-carboxy-4-methylthiazol-5(2H)-ylidene]ethyl phosphate + 4-amino-2-methyl-5-(diphosphooxymethyl)pyrimidine + 2 H(+) = thiamine phosphate + CO2 + diphosphate [RHEA:47844]
  4-methyl-5-(2-phosphooxyethyl)-thiazole + 4-amino-2-methyl-5-(diphosphooxymethyl)pyrimidine + H(+) = thiamine phosphate + diphosphate [RHEA:22328]
  5-(2-hydroxyethyl)-4-methylthiazole + ATP = 4-methyl-5-(2-phosphooxyethyl)-thiazole + ADP + H(+) [RHEA:24212]
